One subsystem of Path2Models BMID000000141965, a genome-scale metabolic model of Acidiphilium cryptum (strain JF-5): 20 reactions and 28 genes.
The model assigns no subsystems; reactions are grouped by the KEGG pathway of their KEGG reaction, so a group may be only a fragment of its pathway. Arrows are two-way because the pipeline did not curate directions.

reaction | equation | compartment | EC | gene rule | PMID
Succinate-semialdehyde:NADP+ oxidoreductase | 2 H(+) + succinate(2-) + NADPH <=> 4-oxobutanoate + H2O + NADP(+) | intracellular | 1.2.1.16, 1.2.1.79 | Acry_0274 or Acry_1965 or MetaCyc_GHET_279_MONOMER | -
Succinate-semialdehyde:NAD+ oxidoreductase | 2 H(+) + NADH(2-) + succinate(2-) <=> 4-oxobutanoate + H2O + NAD(+) | intracellular | 1.2.1.16, 1.2.1.24 | Acry_0274 or Acry_1965 | -
3,4-dihydroxyphenylethyleneglycol:NAD+ oxidoreductase | 3,4-dihydroxyphenylethyleneglycol + NAD(+) <=> H(+) + NADH(2-) + 3,4-dihydroxymandelaldehyde | intracellular | 1.1.1.1 | Acry_0843 or Acry_2641 or Acry_2794 or MetaCyc_GHET_436_MONOMER or MetaCyc_GHET_855_MONOMER or MetaCyc_GHET_1613_MONOMER or MetaCyc_GHET_1682_MONOMER or MetaCyc_GHET_2151_MONOMER or MetaCyc_GHET_2409_MONOMER or MetaCyc_GHET_2525_MONOMER or MetaCyc_GHET_2689_MONOMER or MetaCyc_GHET_2844_MONOMER or MetaCyc_GHET_2919_MONOMER or MetaCyc_GHET_2981_MONOMER or MetaCyc_GHET_3030_MONOMER | -
4-[(1R)-2-Amino-1-hydroxyethyl]-1,2-benzenediol:oxygen oxidoreductase(deaminating)(flavin-containing) | H(+) + H2O + dioxygen + noradrenaline <=> H(+) + NH4(+) + 3,4-dihydroxymandelaldehyde + hydrogen peroxide | intracellular | 1.4.3.4 | Acry_1970 | -
4-[(1R)-1-Hydroxy-2-(methylamino)ethyl]-1,2-benzenediol:oxygen oxidoreductase(deaminating)(flavin-containing) | H2O + R-adrenaline + dioxygen <=> 3,4-dihydroxymandelaldehyde + hydrogen peroxide + methylammonium | intracellular | 1.4.3.4 | Acry_1970 | -
L-Metanephrine:oxygen oxidoreductase (deaminating) (flavin-containing) | H(+) + H2O + dioxygen + Metanephrine <=> H(+) + 3-methoxy-4-hydroxyphenylglycolaldehyde + hydrogen peroxide + methylammonium | intracellular | 1.4.3.4 | Acry_1970 | -
L-Normetanephrine:oxygen oxidoreductase (deaminating) (copper-containing) | H2O + dioxygen + L-Normetanephrine <=> NH4(+) + 3-methoxy-4-hydroxyphenylglycolaldehyde + hydrogen peroxide | intracellular | 1.4.3.4 | Acry_1970 | -
4-(2-Aminoethyl)-1,2-benzenediol:oxygen oxidoreductase(deaminating)(flavin-containing) | H2O + dopamine + dioxygen <=> 3,4-dihydroxyphenylacetaldehyde + NH4(+) + hydrogen peroxide | intracellular | 1.4.3.21, 1.4.3.4, 1.4.3.6, 1.4.9.2 | Acry_1970 | -
3-Methoxytyramine:oxygen oxidoreductase (deaminating) (copper-containing) | H2O + 3-methoxytyramine + dioxygen <=> NH4(+) + hydrogen peroxide + (4-hydroxy-3-methoxyphenyl)acetaldehyde | intracellular | 1.4.3.4 | Acry_1970 | -
Tyramine:oxygen oxidoreductase(deaminating)(flavin-containing) | H2O + dioxygen + tyramine <=> NH4(+) + hydrogen peroxide + (4-hydroxyphenyl)acetaldehyde | intracellular | 1.4.3.21, 1.4.3.22, 1.4.3.4, 1.4.3.6, 1.4.9.2 | Acry_1970 | -
4-Hydroxyphenylethanol:NAD+ oxidoreductase | H(+) + NADH(2-) + (4-hydroxyphenyl)acetaldehyde <=> 2-(4-hydroxyphenyl)ethanol + NAD(+) | intracellular | 1.1.1.1, 1.1.1.90 | MetaCyc_GHET_436_MONOMER or MetaCyc_GHET_855_MONOMER or MetaCyc_GHET_1613_MONOMER or MetaCyc_GHET_1682_MONOMER or MetaCyc_GHET_2151_MONOMER or MetaCyc_GHET_2409_MONOMER or MetaCyc_GHET_2525_MONOMER or MetaCyc_GHET_2689_MONOMER or MetaCyc_GHET_2844_MONOMER or MetaCyc_GHET_2919_MONOMER or MetaCyc_GHET_2981_MONOMER or MetaCyc_GHET_3030_MONOMER | -
L-Tyrosine:oxygen oxidoreductase (deaminating) | H(+) + H2O + dioxygen + L-tyrosine zwitterion <=> H(+) + NH4(+) + 3-(4-hydroxyphenyl)pyruvate + hydrogen peroxide | intracellular | 1.4.3.2 | Acry_0439 or Acry_0740 | -
L-tyrosine:2-oxoglutarate aminotransferase | 2-oxoglutarate + L-tyrosine zwitterion <=> 3-(4-hydroxyphenyl)pyruvate + L-glutamate | intracellular | 2.6.1.1, 2.6.1.5, 2.6.1.57, 2.6.1.9 | Acry_0740 or Acry_0439 | -
L-tyrosine:pyruvate aminotransferase | pyruvate + L-tyrosine zwitterion <=> 3-(4-hydroxyphenyl)pyruvate + L-alanine zwitterion | intracellular | 2.6.1.58 | Acry_0439 or Acry_0740 | -
4-Hydroxyphenylpyruvate:oxygen oxidoreductase (hydroxylating,decarboxylating) | CO(2) + homogentisate <=> 3-(4-hydroxyphenyl)pyruvate + dioxygen | intracellular | 1.13.11.27 | - | -
Homogentisate:oxygen 1,2-oxidoreductase (decyclizing) | H(+) + 4-maleylacetoacetate <=> homogentisate + dioxygen | intracellular | 1.13.11.5 | - | -
4-hydroxy-2-oxo-heptandioate succinate semialdehyde-lyase (pyruvate-forming) | 4-oxobutanoate + pyruvate <=> 4-hydroxy-2-ketopimelate | intracellular | 4.1.2.-, 4.1.2.n4 | Acry_2285 or Acry_2327 | -
3-fumarylpyruvate fumarylhydrolase | H2O + 3-fumarylpyruvate <=> H(+) + pyruvate + fumarate(2-) | intracellular | 3.7.1.-, 3.7.1.20, 3.7.1.5 | Acry_0415 | -
4-fumarylacetoacetate fumarylhydrolase | H2O + 4-fumarylacetoacetate(2-) <=> H(+) + acetoacetate + fumarate(2-) | intracellular | 3.7.1.2 | Acry_1081 or MetaCyc_GHET_422_MONOMER or MetaCyc_GHET_2822_MONOMER or MetaCyc_GHET_1098_MONOMER | -
4-Maleylacetoacetate cis-trans-isomerase | 4-maleylacetoacetate <=> 4-fumarylacetoacetate(2-) | intracellular | 5.2.1.2 | - | -

Genes: Acry_0274, Acry_1965, MetaCyc_GHET_279_MONOMER, Acry_1970, Acry_0843, Acry_2641, Acry_2794, MetaCyc_GHET_436_MONOMER, MetaCyc_GHET_855_MONOMER, MetaCyc_GHET_1613_MONOMER, MetaCyc_GHET_1682_MONOMER, MetaCyc_GHET_2151_MONOMER, MetaCyc_GHET_2409_MONOMER, MetaCyc_GHET_2525_MONOMER, MetaCyc_GHET_2689_MONOMER, MetaCyc_GHET_2844_MONOMER, MetaCyc_GHET_2919_MONOMER, MetaCyc_GHET_2981_MONOMER, MetaCyc_GHET_3030_MONOMER, Acry_0740, Acry_0439, Acry_2285, Acry_2327, Acry_1081, MetaCyc_GHET_422_MONOMER, MetaCyc_GHET_2822_MONOMER, MetaCyc_GHET_1098_MONOMER, Acry_0415

Subsystem: Tyrosine metabolism